1,2-propanediol degradation in Granulicatella balaenopterae

Class: Polyol metabolism. Proteins placed by automatic annotation (unreviewed entries).

Member: phosphate propanoyltransferase (EC 2.3.1.222). Genes: SAMN05421767_10243 (A0A1H9HA65)
  propanoyl-CoA + phosphate = propanoyl phosphate + CoA [RHEA:28046]
